# RNA biosynthesis > RNA polymerase II-dependent transcription > transcription co-activation > SAGA complex > HAT histone acetyltransferase module

Organism: Lotus japonicus
Source: MapMan bin assignment (PLAZA 5.0)

RNA biosynthesis > RNA polymerase II-dependent transcription > transcription co-activation > SAGA complex > HAT histone acetyltransferase module > component GCN5/ADA4 (1):
Lj1g0021498

RNA biosynthesis > RNA polymerase II-dependent transcription > transcription co-activation > SAGA complex > HAT histone acetyltransferase module > component ADA2 (2):
Lj6g0022085, Lj6g0027934

RNA biosynthesis > RNA polymerase II-dependent transcription > transcription co-activation > SAGA complex > HAT histone acetyltransferase module > component ADA3 (4):
Lj5g0021705, Lj4g0027157, Lj6g0000184, Lj3g0024252

RNA biosynthesis > RNA polymerase II-dependent transcription > transcription co-activation > SAGA complex > HAT histone acetyltransferase module > component SGF29 (1):
Lj1g0020864

Identifier: 15.3.4.3.1
Parent bin: RNA biosynthesis > RNA polymerase II-dependent transcription > transcription co-activation > SAGA complex
Child terms with annotated genes: RNA biosynthesis > RNA polymerase II-dependent transcription > transcription co-activation > SAGA complex > HAT histone acetyltransferase module > component GCN5/ADA4 (1); RNA biosynthesis > RNA polymerase II-dependent transcription > transcription co-activation > SAGA complex > HAT histone acetyltransferase module > component ADA2 (2); RNA biosynthesis > RNA polymerase II-dependent transcription > transcription co-activation > SAGA complex > HAT histone acetyltransferase module > component ADA3 (4); RNA biosynthesis > RNA polymerase II-dependent transcription > transcription co-activation > SAGA complex > HAT histone acetyltransferase module > component SGF29 (1)
